# One carbon pool by folate - Pacificitalea manganoxidans
KEGG pathway cmag00670
Organism: Pacificitalea manganoxidans (Prokaryotes > Bacteria > Alphaproteobacteria > Pacificitalea)
The steps and any description are KEGG's general ones. This genome's genes are matched to them by orthology.
Class: Metabolism > Metabolism of cofactors and vitamins

## C1-unit interconversion, prokaryotes (module M00140, partly present)
Step 1: Tetrahydrofolate <=> 5,10-Methylenetetrahydrofolate. 5,10-Methylenetetrahydrofolate + Glycine + H2O <=> Tetrahydrofolate + L-Serine (R00945, EC 2.1.2.1). Catalysed by glycine hydroxymethyltransferase: glyA (CBW24_02720).
Step 2: 5,10-Methylenetetrahydrofolate <=> 5,10-Methenyltetrahydrofolate. 5,10-Methylenetetrahydrofolate + NADP+ <=> 5,10-Methenyltetrahydrofolate + NADPH (R01220, EC 1.5.1.5). Catalysed by methylenetetrahydrofolate dehydrogenase (NADP+) / methenyltetrahydrofolate cyclohydrolase: CBW24_05330.
Step 3: 5,10-Methenyltetrahydrofolate <=> 10-Formyltetrahydrofolate. 5,10-Methenyltetrahydrofolate + H2O <=> 10-Formyltetrahydrofolate + H+ (R01655, EC 3.5.4.9). Catalysed by methylenetetrahydrofolate dehydrogenase (NADP+) / methenyltetrahydrofolate cyclohydrolase: CBW24_05330.
Step 4: 10-Formyltetrahydrofolate <=> Tetrahydrofolate. Reaction R00943. No gene is listed for this step.

## Further reactions
* 5-Methyltetrahydrofolate <=> Tetrahydrofolate. 5-Methyltetrahydrofolate + L-Homocysteine <=> Tetrahydrofolate + L-Methionine (R00946, EC 2.1.1.13). Catalysed by 5-methyltetrahydrofolate--homocysteine methyltransferase: CBW24_11265, CBW24_08940.
* Tetrahydrofolate <=> 5,10-Methylenetetrahydrofolate. [Protein]-S8-aminomethyldihydrolipoyllysine + Tetrahydrofolate <=> Dihydrolipoylprotein + 5,10-Methylenetetrahydrofolate + Ammonia (R04125, EC 2.1.2.10). Catalysed by glycine cleavage system T protein (aminomethyltransferase): gcvT (CBW24_06870).
* 5,10-Methylenetetrahydrofolate <=> Tetrahydrofolate. 5,10-Methylenetetrahydrofolate + dUMP + NADPH + H+ <=> Tetrahydrofolate + dTMP + NADP+ (R06613, EC 2.1.1.148). Catalysed by thymidylate synthase (FAD): CBW24_11585.
* 5,10-Methylenetetrahydrofolate => 5-Methyltetrahydrofolate. 5-Methyltetrahydrofolate + NAD+ <=> 5,10-Methylenetetrahydrofolate + NADH + H+ (R07168, EC 1.5.1.54). Catalysed by methylenetetrahydrofolate reductase (NADH): CBW24_05460.
* 5,10-Methenyltetrahydrofolate => Folinic acid. Folinic acid <=> 5,10-Methenyltetrahydrofolate + H2O (R02300, EC 2.1.2.10). Catalysed by glycine cleavage system T protein (aminomethyltransferase): gcvT.
* Folinic acid => 5,10-Methenyltetrahydrofolate. ATP + Folinic acid + H+ <=> ADP + Orthophosphate + 5,10-Methenyltetrahydrofolate (R02301, EC 6.3.3.2). Catalysed by 5-formyltetrahydrofolate cyclo-ligase: CBW24_03890.
* 5,10-Methenyltetrahydrofolate => Tetrahydrofolate. 5'-Phosphoribosylglycinamide + 5,10-Methenyltetrahydrofolate + H2O <=> 5'-Phosphoribosyl-N-formylglycinamide + Tetrahydrofolate (R04326, EC 2.1.2.2). Catalysed by phosphoribosylglycinamide formyltransferase 1: CBW24_08080.
* 10-Formyltetrahydrofolate => Tetrahydrofolate. 10-Formyltetrahydrofolate + H2O <=> Formate + Tetrahydrofolate (R00944, EC 3.5.1.10). Catalysed by formyltetrahydrofolate deformylase: CBW24_01510.
* 10-Formyltetrahydrofolate => Tetrahydrofolate. L-Methionyl-tRNA + 10-Formyltetrahydrofolate <=> Tetrahydrofolate + N-Formylmethionyl-tRNA (R03940, EC 2.1.2.9). Catalysed by methionyl-tRNA formyltransferase: CBW24_15160.
* 10-Formyltetrahydrofolate <=> Tetrahydrofolate. 10-Formyltetrahydrofolate + 5'-Phosphoribosylglycinamide <=> Tetrahydrofolate + 5'-Phosphoribosyl-N-formylglycinamide (R04325, EC 2.1.2.2). Catalysed by phosphoribosylglycinamide formyltransferase 1: CBW24_08080.
* 10-Formyltetrahydrofolate <=> Tetrahydrofolate. 10-Formyltetrahydrofolate + 1-(5'-Phosphoribosyl)-5-amino-4-imidazolecarboxamide <=> Tetrahydrofolate + 1-(5'-Phosphoribosyl)-5-formamido-4-imidazolecarboxamide (R04560, EC 2.1.2.3). Catalysed by phosphoribosylaminoimidazolecarboxamide formyltransferase / IMP cyclohydrolase: CBW24_00120.

## Modules complete in this genome
* Glycine cleavage system (M00621)
